Acylcarnitine 3-Hydroxyvalerylcarnitine (SMP0123325, PW124781)

Organism: Homo sapiens
Category: Metabolic

Description:
3-Hydroxyvalerylcarnitine is an acylcarnitine. The general role of acylcarnitines is to transport acyl-groups, organic acids and fatty acids, from the cytoplasm into the mitochondria so that they can be broken down to produce energy. As part of this process, 3-hydroxyvaleric acid is first transported into the cell via the long-chain fatty acid transport protein 1 (FATP1). Once inside the cell it undergoes a reaction to form an acyl-CoA derivative called 3-hydroxyvaleryl-CoA. This reaction is facilitated by the long-chain fatty-acid CoA ligase 1 protein, which adds a CoA moiety to appropriate acyl groups. Many acyl-CoA groups will then further react with other zwitterionic compounds such as carnitine (to form acylcarnitines) and amino acids (to form acyl amides). The carnitine needed to form acylcarnitines inside the cell is transported into the cell by the organic cation/carnitine transporter 2. In forming an acylcarnitine derivative, 3-hydroxyvaleryl-CoA reacts with L-carnitine to form 3-hydroxyvalerylcarnitine. This reaction is catalyzed by carnitine O-palmitoyltransferase. This enzyme resides in the mitochondrial outer membrane. While this reaction takes place, the 3-hydroxyvalerylcarnitine is moved into the mitochondrial intermembrane space. Following the reaction, the newly synthesized acylcarnitine is transported into the mitochondrial matrix by a mitochondrial carnitine/acylcarnitine carrier protein found in the mitochondrial inner membrane. Once in the matrix, 3-hydroxyvalerylcarnitine can react with the carnitine O-palmitoyltransferase 2 enzyme found in the mitochondrial inner membrane to once again form 3-hydroxyvaleryl-CoA and L-carnitine. 3-Hydroxyvaleryl-CoA then enters into the mitochondrial beta-oxidation pathway to form aceytl-CoA. Acetyl-CoA can go on to enter the TCA cycle, or it can react with L-carnitine to form L-acetylcarnitine in a reaction catalyzed by Carnitine O-acetyltransferase. This reaction can occur in both directions, and L-acetylcarnitine and CoA can react to form acetyl-CoA and L-carnitine in certain circumstances. Finally, acetyl-CoA in the cytosol can be catalyzed by acetyl-CoA carboxylase 1 to form malonyl-CoA, which inhibits the action of carnitine O-palmitoyltransferase 1, thereby preventing 3-hydroxyvalerylcarnitine from forming and thereby preventing it from being transported into the mitochondria.

Proteins:
Carnitine O-palmitoyltransferase 1, liver isoform (CPT1A, P50416); Long-chain fatty acid transport protein 1 (SLC27A1, Q6PCB7); Mitochondrial carnitine/acylcarnitine carrier protein (SLC25A20, O43772); Long-chain-fatty-acid--CoA ligase 1 (ACSL1, P33121); Acetyl-CoA carboxylase 1 (ACACA, Q13085); Malonyl-CoA decarboxylase, mitochondrial (MLYCD, O95822); Carnitine O-palmitoyltransferase 2, mitochondrial (CPT2, P23786); Carnitine O-acetyltransferase (CRAT, P43155); Transporter

Genes in the diagram:
SLC22A5

Compounds and other labels in the diagram:
Acetyl-CoA; Adenosine monophosphate; Adenosine triphosphate; Biotin; Carbon dioxide; Coenzyme A; Fatty Acids; Hydroxyvalerylcarnitine; L-Acetylcarnitine; L-Carnitine; Magnesium; Malonyl-CoA; Manganese; Pyrophosphate

Reactions among these elements:
1. Malonyl-CoA => Acetyl-CoA + Carbon dioxide; catalyst: Malonyl-CoA decarboxylase, mitochondrial (MLYCD)
2. Acetyl-CoA + L-Carnitine <=> L-Acetylcarnitine + Coenzyme A; catalyst: Carnitine O-acetyltransferase (CRAT)
3. L-Acetylcarnitine + L-Carnitine => Acetyl-CoA + Coenzyme A; catalyst: Carnitine O-acetyltransferase (CRAT)
4. Acetyl-CoA => Malonyl-CoA; catalyst: Acetyl-CoA carboxylase 1 (ACACA)

References:
PMID 1607358, PMID 8584017, PMID 14702039, PMID 12189492, PMID 7892212